Target: Pyy
Organism: Rattus norvegicus (translated from human by orthology)
Identifier: F1LSR6

Regulation collected from pathway and interaction resources:
Signalling regulators without a cited paper, each activates Pyy: Gip, Vip [Wang]
A0A0G2JSI8 regulates transcription of Pyy [HTRIdb; PMID 20610535]
A6HC66 regulates transcription of Pyy [HTRIdb; PMID 19828020]